Protoheme degradation in Molossus molossus

Class: Porphyrin-containing compound metabolism. Proteins placed by automatic annotation (unreviewed entries).

Member: biliverdin reductase (EC 1.3.1.24). Genes: HJG59_001507 (A0A7J8HA03)
  (4Z,15Z)-bilirubin IXalpha + NADP(+) = biliverdin IXalpha + NADPH + H(+) [RHEA:15793]
  (4Z,15Z)-bilirubin IXalpha + NAD(+) = biliverdin IXalpha + NADH + H(+) [RHEA:15797]
